Organism: Tatumella ptyseos ATCC 33301
Category: Metabolite Pathway / Metabolic
Propagated by homology from SMP0002107

Description:
ADP-L-glycero-β-D-manno-heptose is a precursor for the inner core lipopolysaccharide (LPS), which is the outer membrane of Gram-negative bacteria. LPS is consisted of lipid A, a core oligosaccharide, and an O-specific polysaccharide (O antigen). This biosynthesis pathway starts with catalyzation of D-sedoheptulose 7-phosphate that produced from pentose phosphate pathway to form D-glycero-D-manno-heptose 7-phosphate by lysophospholipid acyltransferase. D-glycero-D-manno-heptose 7-phosphate later undergoes catalyze to form D-glycero-β-D-manno-heptose 1,7-bisphosphate by fused heptose 7-phosphate kinase (also known as heptose 1-phosphate adenyltransferase) that powered by ATP. D-glycero-β-D-manno-heptose 1,7-bisphosphate will go through hydrolysis by D,D-heptose 1,7-bisphosphate phosphatase to form D-glycero-β-D-manno-heptose 1-phosphate and a phosphate. D-glycero-β-D-manno-heptose 1-phosphate will form ADP-D-Glycero-D-manno-heptose and diphosphate, and eventually ADP-D-Glycero-D-manno-heptose will be biotransformed to ADP-L-glycero-β-D-manno-heptose as the end product of this pathway by ADP-L-glycero-D-mannoheptose-6-epimerase.

Reactions among these elements:
1. D-glycero-β-D-manno-heptose 1,7-bisphosphate + Water => D-glycero-β-D-manno-heptose 1-phosphate + Phosphate; catalysed by D,D-heptose 1,7-bisphosphate phosphatase

Proteins:
1-acyl-sn-glycerol-3-phosphate acyltransferase; Fructokinase; D,D-heptose 1,7-bisphosphate phosphatase; UDP-glucose 4-epimerase

Genes in the diagram:
plsC, GTPT_0113, gmhB, GTPT_1798

Compounds and other labels in the diagram:
Adenosine diphosphate; Adenosine triphosphate; ADP-D-Glycero-D-manno-heptose; ADP-L-glycero-β-D-manno-heptose; D-glycero-D-manno-heptose 7-phosphate; D-glycero-β-D-manno-heptose 1,7-bisphosphate; D-glycero-β-D-manno-heptose 1-phosphate; D-Sedoheptulose 7-phosphate; diphosphate; Hydrogen Ion; Lipopolysaccharide; Phosphate; Water

Pathway: ADP-L-glycero-beta-D-manno-heptose Biosynthesis (SMP0646037)